Organism: Janibacter limosus. Proteins placed by automatic annotation (unreviewed entries).

Sub-pathway: iminoaspartate from L-aspartate (oxidase route)
Step 1 of 1: L-aspartate oxidase (EC 1.4.3.16). Genes: EXU32_01630 (A0A4P6MZK8)
  L-aspartate + O2 = iminosuccinate + H2O2 [RHEA:25876]

Sub-pathway: nicotinate D-ribonucleotide from nicotinate
Step 1 of 1: nicotinate phosphoribosyltransferase (EC 6.3.4.21). Genes: EXU32_03665 (A0A4P6MVV2)
  5-phospho-alpha-D-ribose 1-diphosphate + nicotinate + ATP + H2O = nicotinate beta-D-ribonucleotide + ADP + phosphate + diphosphate [RHEA:36163]

Sub-pathway: quinolinate from L-kynurenine
Step 2 of 3: kynureninase (EC 3.7.1.3). Genes: EXU32_08625 (A0A4P6N0K1)
  3-hydroxy-L-kynurenine + H2O = 3-hydroxyanthranilate + L-alanine + H(+) [RHEA:25143]
  L-kynurenine + H2O = anthranilate + L-alanine + H(+) [RHEA:16813]

Sub-pathway: quinolinate from iminoaspartate
Step 1 of 1: quinolinate synthase (EC 2.5.1.72). Genes: nadA (EXU32_08030, A0A4P6MXL9)
  iminosuccinate + dihydroxyacetone phosphate = quinolinate + phosphate + 2 H2O + H(+) [RHEA:25888]

Sub-pathway: nicotinate D-ribonucleotide from quinolinate
Step 1 of 1: nicotinate-nucleotide diphosphorylase (carboxylating) (EC 2.4.2.19). Genes: nadC (EXU32_01635, A0A4P6MNP1)
  nicotinate beta-D-ribonucleotide + CO2 + diphosphate = quinolinate + 5-phospho-alpha-D-ribose 1-diphosphate + 2 H(+) [RHEA:12733]

Sub-pathway: deamido-NAD(+) from nicotinate D-ribonucleotide
Step 1 of 1: nicotinate-nucleotide adenylyltransferase (EC 2.7.7.18). Genes: nadD (EXU32_09200, A0A4P6MXM3)
  nicotinate beta-D-ribonucleotide + ATP + H(+) = deamido-NAD(+) + diphosphate [RHEA:22860]

Sub-pathway: NAD(+) from deamido-NAD(+) (L-Gln route)
Step 1 of 1: NAD(+) synthase (glutamine-hydrolyzing) (EC 6.3.5.1). Genes: nadE (EXU32_17030, A0A4P6MZZ0)
  deamido-NAD(+) + L-glutamine + ATP + H2O = L-glutamate + AMP + diphosphate + NAD(+) + H(+) [RHEA:24384]

Pathway: NAD(+) biosynthesis (cofactor biosynthesis) in Janibacter limosus.
